# Biosynthesis of various siderophores - Xenorhabdus nematophila ATCC 19061
KEGG pathway xne00975
Organism: Xenorhabdus nematophila ATCC 19061 (Prokaryotes > Bacteria > Enterobacteria > Xenorhabdus)
Genes are placed on KEGG's reference pathway by orthology. The organism may not use every step.
Class: Metabolism > Biosynthesis of other secondary metabolites

Reactions:
  Links L-Aspartate 4-semialdehyde and L-2,4-Diaminobutanoate. L-Glutamate + L-Aspartate 4-semialdehyde <=> 2-Oxoglutarate + L-2,4-Diaminobutanoate (R06977, EC 2.6.1.76). Catalysed by diaminobutyrate-2-oxoglutarate transaminase: XNC1_2470.
  Links L-2,4-Diaminobutanoate and 1,3-Diaminopropane. L-2,4-Diaminobutanoate <=> 1,3-Diaminopropane + CO2 (R07650, EC 4.1.1.86). Catalysed by L-2,4-diaminobutyrate decarboxylase: XNC1_1305.
  Cadaverine + FADH2 + Oxygen <=> N-Hydroxycadaverine + FAD + H2O (R13598, EC 1.14.13.-). Catalysed by putrescine/cadaverine/1,3-diaminopropane N-hydroxylase: XNC1_1306.

Other genes on the map:
  XNC1_0245: putative peptide monooxygenase [K10531; EC 1.14.13.195, 1.14.13.196]
